D-glucarate degradation in Pandoraea sputorum

Class: Carbohydrate acid metabolism. Proteins placed by automatic annotation (unreviewed entries).

Sub-pathway: 2,5-dioxopentanoate from D-glucarate
Step 1 of 2: glucarate dehydratase (EC 4.2.1.40). Genes: gudD_1 (SAMEA4530655_01827, A0A239SFD2)
  D-glucarate = 5-dehydro-4-deoxy-D-glucarate + H2O [RHEA:14573]
Step 2 of 2: 5-dehydro-4-deoxyglucarate dehydratase (EC 4.2.1.41). Genes: dapA_5 (SAMEA4530655_04147, A0A239SSL6)
  5-dehydro-4-deoxy-D-glucarate + H(+) = 2,5-dioxopentanoate + CO2 + H2O [RHEA:24608]
